Glycerophospholipid metabolism - Pseudooceanicola algae
KEGG pathway palw00564
Organism: Pseudooceanicola algae (Prokaryotes > Bacteria > Alphaproteobacteria > Pseudooceanicola)
Derived from the reference map by orthology, which does not show that the pathway is active here.
Class: Metabolism > Lipid metabolism

## Reactions
  sn-Glycerol 3-phosphate <=> Glycerone phosphate. sn-Glycerol 3-phosphate + NAD+ <=> Glycerone phosphate + NADH + H+ (R00842, EC 1.1.1.94). Catalysed by glycerol-3-phosphate dehydrogenase (NAD(P)+): gpsA (PSAL_027760).
  sn-Glycerol 3-phosphate <=> Glycerone phosphate. sn-Glycerol 3-phosphate + NADP+ <=> Glycerone phosphate + NADPH + H+ (R00844, EC 1.1.1.94). Catalysed by glycerol-3-phosphate dehydrogenase (NAD(P)+): gpsA.
  sn-Glycerol 3-phosphate <=> Glycerone phosphate. sn-Glycerol 3-phosphate + FAD <=> Glycerone phosphate + FADH2 (R00848, EC 1.1.5.3). Catalysed by glycerol-3-phosphate dehydrogenase: eryB (PSAL_037020).
  sn-Glycerol 3-phosphate => 1-Acyl-sn-glycerol 3-phosphate. Acyl phosphate + sn-Glycerol 3-phosphate <=> 1-Acyl-sn-glycerol 3-phosphate + Orthophosphate (R12241, EC 2.3.1.275). Catalysed by acyl phosphate:glycerol-3-phosphate acyltransferase: plsY (PSAL_019630).
  CDP-diacylglycerol => Phosphatidylglycerophosphate. CDP-diacylglycerol + sn-Glycerol 3-phosphate <=> CMP + Phosphatidylglycerophosphate (R01801, EC 2.7.8.5). Catalysed by CDP-diacylglycerol---glycerol-3-phosphate 3-phosphatidyltransferase: pgsA (PSAL_019730).
  Phosphatidylglycerol => Cardiolipin. 2 Phosphatidylglycerol <=> Cardiolipin + Glycerol (R07390, EC 2.7.8.-). Catalysed by cardiolipin synthase A/B: clsA (PSAL_000500).
  Phosphatidylglycerol => Cardiolipin. Phosphatidylglycerol + Phosphatidylethanolamine <=> Cardiolipin + Ethanolamine (R11062, EC 2.7.8.-). Catalysed by cardiolipin synthase C: clsC (PSAL_009430).
  CDP-diacylglycerol => Phosphatidylcholine. CDP-diacylglycerol + Choline <=> CMP + Phosphatidylcholine (R05794, EC 2.7.8.24). Catalysed by phosphatidylcholine synthase: pcs (PSAL_001170).

## Other genes on the map
  pldB (PSAL_012890): lysophospholipase [K01048; EC 3.1.1.5]
